Pentose and glucuronate interconversion in Domibacillus mangrovi

Class: Carbohydrate metabolism. Proteins placed by automatic annotation (unreviewed entries).

Member: glucuronate isomerase (EC 5.3.1.12). Genes: uxaC (BLL40_04800, A0A1Q5P5Z9)
  aldehydo-D-galacturonate = keto-D-tagaturonate [RHEA:27702]
  D-glucuronate = D-fructuronate [RHEA:13049]
